# Phenylalanine, tyrosine and tryptophan biosynthesis - Flavobacterium flavipigmentatum
KEGG pathway ffv00400
Organism: Flavobacterium flavipigmentatum (Prokaryotes > Bacteria > Bacteroidota > Flavobacterium)
Genes are placed on KEGG's reference pathway by orthology. The organism may not use every step.
Class: Metabolism > Amino acid metabolism

## Tryptophan biosynthesis, chorismate => tryptophan (module M00023, complete in this genome)
(1) Chorismate => Anthranilate. Chorismate + Ammonia <=> Anthranilate + Pyruvate + H2O (R00985, EC 4.1.3.27). Catalysed by anthranilate synthase component I: LNP22_17750; anthranilate synthase component II: LNP22_17760. Alternatively: Chorismate + L-Glutamine <=> Anthranilate + Pyruvate + L-Glutamate (R00986, EC 4.1.3.27). Catalysed by anthranilate synthase component I: LNP22_17750; anthranilate synthase component II: LNP22_17760.
(2) Anthranilate <=> N-(5-Phospho-D-ribosyl)anthranilate. N-(5-Phospho-D-ribosyl)anthranilate + Diphosphate <=> Anthranilate + 5-Phospho-alpha-D-ribose 1-diphosphate (R01073, EC 2.4.2.18). Catalysed by anthranilate phosphoribosyltransferase: trpD (LNP22_17765).
(3) N-(5-Phospho-D-ribosyl)anthranilate <=> 1-(2-Carboxyphenylamino)-1-deoxy-D-ribulose 5-phosphate (R03509, EC 5.3.1.24). Catalysed by phosphoribosylanthranilate isomerase: LNP22_17775.
(4) 1-(2-Carboxyphenylamino)-1-deoxy-D-ribulose 5-phosphate <=> Indoleglycerol phosphate. 1-(2-Carboxyphenylamino)-1-deoxy-D-ribulose 5-phosphate <=> Indoleglycerol phosphate + CO2 + H2O (R03508, EC 4.1.1.48). Catalysed by indole-3-glycerol phosphate synthase: trpC (LNP22_17770).
(5) Indoleglycerol phosphate <=> L-Tryptophan. L-Serine + Indoleglycerol phosphate <=> L-Tryptophan + D-Glyceraldehyde 3-phosphate + H2O (R02722, EC 4.2.1.20). Catalysed by tryptophan synthase alpha chain: trpA (LNP22_17795); tryptophan synthase beta chain: trpB (LNP22_17780).

## Shikimate pathway, phosphoenolpyruvate + erythrose-4P => chorismate (module M00022, partly present)
(1) Phosphoenolpyruvate + D-Erythrose 4-phosphate => 2-Dehydro-3-deoxy-D-arabino-heptonate 7-phosphate. Reaction R01826. No gene is listed for this step.
(2) 2-Dehydro-3-deoxy-D-arabino-heptonate 7-phosphate => 3-Dehydroquinate. 2-Dehydro-3-deoxy-D-arabino-heptonate 7-phosphate <=> 3-Dehydroquinate + Orthophosphate (R03083, EC 4.2.3.4). Catalysed by 3-dehydroquinate synthase: aroB (LNP22_14255), LNP22_17685.
(3) 3-Dehydroquinate <=> 3-Dehydroshikimate. 3-Dehydroquinate <=> 3-Dehydroshikimate + H2O (R03084, EC 4.2.1.10). Catalysed by 3-dehydroquinate dehydratase II: aroQ (LNP22_00735).
(4) 3-Dehydroshikimate <=> Shikimate. Reaction R02413. No gene is listed for this step.
(5) Shikimate => Shikimate 3-phosphate. ATP + Shikimate <=> ADP + Shikimate 3-phosphate (R02412, EC 2.7.1.71). Catalysed by shikimate kinase: LNP22_00315.
(6) Shikimate 3-phosphate <=> 5-O-(1-Carboxyvinyl)-3-phosphoshikimate. Phosphoenolpyruvate + Shikimate 3-phosphate <=> Orthophosphate + 5-O-(1-Carboxyvinyl)-3-phosphoshikimate (R03460, EC 2.5.1.19). Catalysed by 3-phosphoshikimate 1-carboxyvinyltransferase: LNP22_03025.
(7) 5-O-(1-Carboxyvinyl)-3-phosphoshikimate => Chorismate. 5-O-(1-Carboxyvinyl)-3-phosphoshikimate <=> Chorismate + Orthophosphate (R01714, EC 4.2.3.5). Catalysed by chorismate synthase: aroC (LNP22_16350).

## Phenylalanine biosynthesis, chorismate => phenylpyruvate => phenylalanine (module M00024, partly present)
(1) Chorismate <=> Prephenate (R01715, EC 5.4.99.5). Catalysed by chorismate mutase: LNP22_03075.
(2) Prephenate => Phenylpyruvate. Prephenate <=> Phenylpyruvate + H2O + CO2 (R01373, EC 4.2.1.51). Catalysed by prephenate dehydratase: LNP22_03090.
(3) Phenylpyruvate <=> L-Phenylalanine. L-Phenylalanine + 2-Oxoglutarate <=> Phenylpyruvate + L-Glutamate (R00694, EC 2.6.1.1, 2.6.1.9). Catalysed by aspartate aminotransferase: LNP22_08465, LNP22_10655; histidinol-phosphate aminotransferase: hisC (LNP22_13595).

## Tyrosine biosynthesis, chorismate => HPP => tyrosine (module M00025, partly present)
(1) Chorismate <=> Prephenate. Reaction R01715 (LNP22_03075), as in step 1 of module M00024.
(2) Prephenate <=> 3-(4-Hydroxyphenyl)pyruvate. Prephenate + NAD+ <=> 3-(4-Hydroxyphenyl)pyruvate + CO2 + NADH + H+ (R01728, EC 1.3.1.12). Catalysed by prephenate dehydrogenase: LNP22_03080.
(3) 3-(4-Hydroxyphenyl)pyruvate <=> L-Tyrosine. L-Tyrosine + 2-Oxoglutarate <=> 3-(4-Hydroxyphenyl)pyruvate + L-Glutamate (R00734, EC 2.6.1.1, 2.6.1.9). Catalysed by aspartate aminotransferase: LNP22_08465, LNP22_10655; histidinol-phosphate aminotransferase: hisC.

## Further reactions
  L-Arogenate => L-Phenylalanine. L-Arogenate <=> L-Phenylalanine + H2O + CO2 (R00691, EC 4.2.1.51). Catalysed by prephenate dehydratase: LNP22_03090.
  Indoleglycerol phosphate <=> Indole. Indoleglycerol phosphate <=> Indole + D-Glyceraldehyde 3-phosphate (R02340, EC 4.2.1.20). Catalysed by tryptophan synthase alpha chain: trpA; tryptophan synthase beta chain: trpB.
  Indole => L-Tryptophan. L-Serine + Indole <=> L-Tryptophan + H2O (R00674, EC 4.2.1.20). Catalysed by tryptophan synthase alpha chain: trpA; tryptophan synthase beta chain: trpB.
  L-Phenylalanine => L-Tyrosine. Tetrahydrobiopterin + L-Phenylalanine + Oxygen <=> Dihydrobiopterin + L-Tyrosine + H2O (R01795, EC 1.14.16.1). Catalysed by phenylalanine-4-hydroxylase: LNP22_09375.

## Modules complete in this genome
  Tryptophan biosynthesis, chorismate => tryptophan (M00023)
